Transport, Outer Membrane Porin in Bacillus caseinilyticus SP
Subsystem of EMBL GEMs Bacillus caseinilyticus SP, a genome-scale metabolic model of Bacillus caseinilyticus SP. It holds 69 reactions and 3 genes.
The model file names no subsystems; reactions are grouped by the subsystem or pathway that their identifiers have in BiGG, VMH, KEGG or MetaCyc, so a group may be only a fragment of its pathway.

- L-alanine-D-glutamate-meso-2,6-diaminoheptanedioate [extracellular space] ⇌ L-alanine-D-glutamate-meso-2,6-diaminoheptanedioate [periplasm]. LalaDgluMdap (tripeptide) transport via diffusion (extracellular to periplasm), no gene assigned.
- 4-Hydroxy-benzyl alcohol [extracellular space] ⇌ 4-Hydroxy-benzyl alcohol [periplasm]. 4-hydroxy-benzyl alcohol transport via diffusion (extracellular to periplasm), encoded by WP_090890909.1.
- Acetate [extracellular space] ⇌ Acetate [periplasm]. Acetate transport via diffusion (extracellular to periplasm), encoded by WP_090890909.1.
- N-Acetyl-D-glucosamine(anhydrous)N-Acetylmuramic acid [extracellular space] ⇌ N-Acetyl-D-glucosamine(anhydrous)N-Acetylmuramic acid [periplasm]. GlcNAc-anhMurNAc transport via diffusion (extracellular to periplasm), no gene assigned.
- L-Arginine [extracellular space] ⇌ L-Arginine [periplasm]. L-arginine transport via diffusion (extracellular to periplasm), no gene assigned.
- Arsenite [extracellular space] ⇌ Arsenite [periplasm]. Arsenite transport via diffusion (extracellular to periplasm), no gene assigned.
- L-Aspartate [extracellular space] ⇌ L-Aspartate [periplasm]. L-aspartate transport via diffusion (extracellular to periplasm), no gene assigned.
- Butyrate (n-C4:0) [extracellular space] ⇌ Butyrate (n-C4:0) [periplasm]. Butyrate transport via diffusion (extracellular to periplasm), encoded by WP_090890909.1.
- Calcium [extracellular space] ⇌ Calcium [periplasm]. Calcium (Ca+2) transport via diffusion (extracellular to periplasm) (EC 3.6.3.8), encoded by WP_090890909.1.
- Cadmium [extracellular space] ⇌ Cadmium [periplasm]. Cadmium (Cd+2) transport via diffusion (extracellular to periplasm), encoded by WP_090890909.1.
- Cys-Gly [extracellular space] ⇌ Cys-Gly [periplasm]. L-Cysteinylglycine transport via diffusion (extracellular to periplasm), no gene assigned.
- Chloride [extracellular space] ⇌ Chloride [periplasm]. Chloride (Cl-1) transport via diffusion (extracellular to periplasm), encoded by WP_090890909.1.
- CO2 [extracellular space] ⇌ CO2 [periplasm]. CO2 transport via diffusion (extracellular to periplasm), encoded by WP_090890909.1.
- Co2+ [extracellular space] ⇌ Co2+ [periplasm]. Cobalt (Co+2) transport via diffusion (extracellular to periplasm), encoded by WP_090890909.1.
- Cu2+ [extracellular space] ⇌ Cu2+ [periplasm]. Copper (Cu+2) transport via diffusion (extracellular to periplasm), encoded by WP_090890909.1.
- Cu+ [extracellular space] ⇌ Cu+ [periplasm]. Copper (Cu+1) transport via diffusion (extracellular to periplasm), encoded by WP_090890909.1.
- D-Alanine [extracellular space] ⇌ D-Alanine [periplasm]. D-Alanine transport via diffusion (extracellular to periplasm), no gene assigned.
- D Arabinose [extracellular space] ⇌ D Arabinose [periplasm]. D-arabinose transport via diffusion (extracellular to periplasm), encoded by WP_090893006.1.
- Ethanol [extracellular space] ⇌ Ethanol [periplasm]. Ethanol transport via diffusion (extracellular to periplasm), encoded by WP_090890909.1.
- Fe2+ [extracellular space] ⇌ Fe2+ [periplasm]. Iron (II) transport via diffusion (extracellular to periplasm), encoded by WP_090890909.1.
- Fe3+ [extracellular space] ⇌ Fe3+ [periplasm]. Iron (III) transport via diffusion (extracellular to periplasm), encoded by WP_090890909.1.
- Formate [extracellular space] ⇌ Formate [periplasm]. Formate transport via diffusion (extracellular to periplasm), encoded by WP_090890909.1.
- D-Fructose [extracellular space] ⇌ D-Fructose [periplasm]. D-fructose transport via diffusion (extracellular to periplasm), no gene assigned.
- Fumarate [extracellular space] ⇌ Fumarate [periplasm]. Fumarate transport via diffusion (extracellular to periplasm), no gene assigned.
- D-Galacturonate [extracellular space] ⇌ D-Galacturonate [periplasm]. D-galacturonate transport via diffusion (extracellular to periplasm), encoded by WP_090890909.1.
- D-Glucuronate [extracellular space] ⇌ D-Glucuronate [periplasm]. D-glucuronat transport via diffusion (extracellular to periplasm), encoded by WP_090890909.1.
- L-Glutamate [extracellular space] ⇌ L-Glutamate [periplasm]. L-glutamate transport via diffusion (extracellular to periplasm), no gene assigned.
- Glycerol 3-phosphate [extracellular space] ⇌ Glycerol 3-phosphate [periplasm]. Glycerol-3-phosphate transport via diffusion (extracellular to periplasm), no gene assigned.
- Glycerol [extracellular space] ⇌ Glycerol [periplasm]. Glycerol transport via diffusion (extracellular to periplasm), encoded by WP_090890909.1.
- H2O [extracellular space] ⇌ H2O [periplasm]. H2O transport via diffusion (extracellular to periplasm), encoded by WP_090884335.1 or WP_090890909.1 (can also be spontaneous).
- Hydrogen sulfide [extracellular space] ⇌ Hydrogen sulfide [periplasm]. H2s transport via diffusion (extracellular to periplasm), no gene assigned.
- H2 [extracellular space] ⇌ H2 [periplasm]. Hydrogen transport via diffusion (extracellular to periplasm), encoded by WP_090890909.1.
- L-Histidine [extracellular space] ⇌ L-Histidine [periplasm]. L-histidine transport via diffusion (extracellular to periplasm), no gene assigned.
- H+ [extracellular space] ⇌ H+ [periplasm]. Proton transport via diffusion (extracellular to periplasm), encoded by WP_090890909.1.
- Hexanoate (n-C6:0) [extracellular space] ⇌ Hexanoate (n-C6:0) [periplasm]. Hexanoate transport via diffusion (extracellular to periplasm), no gene assigned.
- Hypoxanthine [extracellular space] ⇌ Hypoxanthine [periplasm]. Hypoxanthine transport via diffusion (extracellular to periplasm), encoded by WP_090890909.1.
- L-Isoleucine [extracellular space] ⇌ L-Isoleucine [periplasm]. L-isoleucine transport via diffusion (extracellular to periplasm), encoded by WP_090890909.1.
- Myo-Inositol [extracellular space] ⇌ Myo-Inositol [periplasm]. Inositol transport via diffusion (extracellular to periplasm), no gene assigned.
- Potassium [extracellular space] ⇌ Potassium [periplasm]. Potassium transport via diffusion (extracellular to periplasm), encoded by WP_090890909.1.
- L-Leucine [extracellular space] ⇌ L-Leucine [periplasm]. L-leucine transport via diffusion (extracellular to periplasm), encoded by WP_090890909.1.
- Melibiose [extracellular space] ⇌ Melibiose [periplasm]. Melibiose transport via diffusion (extracellular to periplasm), no gene assigned.
- Methanol [extracellular space] ⇌ Methanol [periplasm]. Methanol transport via diffusion (extracellular to periplasm), encoded by WP_090890909.1.
- Magnesium [extracellular space] ⇌ Magnesium [periplasm]. Magnesium (Mg+2) transport via diffusion (extracellular to periplasm), encoded by WP_090890909.1.
- Mn2+ [extracellular space] ⇌ Mn2+ [periplasm]. Manganese (Mn+2) transport via diffusion (extracellular to periplasm), encoded by WP_090890909.1.
- Methanesulfonate [extracellular space] ⇌ Methanesulfonate [periplasm]. Methanesulfonate transport via diffusion (extracellular to periplasm), encoded by WP_090890909.1.
- Sodium [extracellular space] ⇌ Sodium [periplasm]. Sodium transport via diffusion (extracellular to periplasm), encoded by WP_090890909.1.
- Ammonium [extracellular space] ⇌ Ammonium [periplasm]. Ammonia transport via diffusion (extracellular to periplasm), encoded by WP_090890909.1 (can also be spontaneous).
- Nickel [extracellular space] ⇌ Nickel [periplasm]. Nickel transport via diffusion (extracellular to periplasm), encoded by WP_090890909.1.
- Nitrite [extracellular space] ⇌ Nitrite [periplasm]. Nitrite transport via diffusion (extracellular to periplasm), encoded by WP_090890909.1.
- Nitrate [extracellular space] ⇌ Nitrate [periplasm]. Nitrate transport via diffusion (extracellular to periplasm), encoded by WP_090890909.1.
- Phosphate [extracellular space] ⇌ Phosphate [periplasm]. Phosphate transport via diffusion (extracellular to periplasm), encoded by WP_090890909.1.
- (R)-Pantothenate [extracellular space] ⇌ (R)-Pantothenate [periplasm]. Pantothenate transport via diffusion (extracellular to periplasm), no gene assigned.
- Propionate (n-C3:0) [extracellular space] ⇌ Propionate (n-C3:0) [periplasm]. Propionate transport via diffusion, encoded by WP_090890909.1.
- Putrescine [extracellular space] ⇌ Putrescine [periplasm]. Putrescine transport via diffusion (extracellular to periplasm), no gene assigned.
- Pyruvate [extracellular space] ⇌ Pyruvate [periplasm]. Pyruvate transport via diffusion (extracellular to periplasm), encoded by WP_090890909.1.
- Raffinose [extracellular space] ⇌ Raffinose [periplasm]. Raffinose transport transport via diffusion extracellular to periplasm, encoded by WP_090893006.1.
- D-Ribose [extracellular space] ⇌ D-Ribose [periplasm]. Ribose transport via diffusion (extracellular to periplasm), no gene assigned.
- L-Serine [extracellular space] ⇌ L-Serine [periplasm]. L-serine transport via diffusion (extracellular to periplasm), no gene assigned.
- Sulfite [extracellular space] ⇌ Sulfite [periplasm]. Sulfite transport via diffusion (extracellular to periplasm), encoded by WP_090890909.1.
- Sulfate [extracellular space] ⇌ Sulfate [periplasm]. Sulfate transport via diffusion (extracellular to periplasm), encoded by WP_090890909.1.
- Sucrose [extracellular space] ⇌ Sucrose [periplasm]. Sucrose transport transport via diffusion (extracellular to periplasm), no gene assigned.
- Taurine [extracellular space] ⇌ Taurine [periplasm]. Taurine transport via diffusion (extracellular to periplasm), encoded by WP_090890909.1.
- L-Threonine [extracellular space] ⇌ L-Threonine [periplasm]. L-threonine transport via diffusion (extracellular to periplasm), no gene assigned.
- Trehalose [extracellular space] ⇌ Trehalose [periplasm]. Trehalose transport via diffusion (extracellular to periplasm), no gene assigned.
- Thiosulfate [extracellular space] ⇌ Thiosulfate [periplasm]. Thiosulfate transport via diffusion (extracellular to periplasm), encoded by WP_090890909.1.
- L-Valine [extracellular space] ⇌ L-Valine [periplasm]. L-valine transport via diffusion (extracellular to periplasm), encoded by WP_090890909.1.
- D-Xylose [extracellular space] ⇌ D-Xylose [periplasm]. D-xylose transport via diffusion (extracellular to periplasm), no gene assigned.
- L-Xylulose [extracellular space] ⇌ L-Xylulose [periplasm]. L-xylulose transport via diffusion (extracellular to periplasm), no gene assigned.
- Zinc [extracellular space] ⇌ Zinc [periplasm]. Zinc (Zn+2) transport via diffusion (extracellular to periplasm), encoded by WP_090890909.1.